A KEGG organism pathway
Organism: Pleurodeles waltl (Iberian ribbed newt) (Eukaryotes > Animals > Amphibians > Caudata)
The steps and any description are KEGG's general ones. This genome's genes are matched to them by orthology.

Genes:
* MCM5 (138292527): (RefSeq) DNA replication licensing factor MCM5 [K02209; EC 5.6.2.3]
* MCM7 (138267861): DNA replication licensing factor MCM7 [K02210; EC 5.6.2.3]
* MCM4 (138282489): DNA replication licensing factor MCM4 [K02212; EC 5.6.2.3]
* POLA1 (138250215): DNA polymerase alpha subunit A [K02320; EC 2.7.7.7]
* POLA2 (138260010): DNA polymerase alpha subunit B [K02321]
* POLE (138266174): DNA polymerase epsilon subunit 1 [K02324; EC 2.7.7.7]
* POLE2 (138260318): DNA polymerase epsilon subunit 2 [K02325; EC 2.7.7.7]
* POLE3 (138301134): (RefSeq) DNA polymerase epsilon subunit 3 [K02326; EC 2.7.7.7]
* POLD1 (138246368): DNA polymerase delta subunit 1 [K02327; EC 2.7.7.7]
* POLD2 (138265995): DNA polymerase delta subunit 2 [K02328]
* MCM2 (138258927): (RefSeq) DNA replication licensing factor MCM2 [K02540; EC 5.6.2.3]
* 138282476: maternal DNA replication licensing factor mcm3-like isoform X1 [K02541; EC 5.6.2.3]
* MCM3 (138296733): (RefSeq) DNA replication licensing factor MCM3 [K02541; EC 5.6.2.3]
* 138259079: DNA replication licensing factor MCM6 [K02542; EC 5.6.2.3]
* MCM6 (138285310): DNA replication licensing factor MCM6 [K02542; EC 5.6.2.3]
* PRIM1 (138292254): DNA primase small subunit [K02684; EC 2.7.7.102]
* PRIM2 (138296540): DNA primase large subunit [K02685]
* SSBP1 (138287506): single-strand DNA-binding protein [K03111]
* POLD3 (138249746): DNA polymerase delta subunit 3 [K03504]
* POLD4 (138293646): DNA polymerase delta subunit 4 [K03505]
* POLE4 (138267881): DNA polymerase epsilon subunit 4 [K03506; EC 2.7.7.7]
* 138282933: flap endonuclease-1 [K04799; EC 3.1.-.-]
* FEN1 (138284460): flap endonuclease-1 [K04799; EC 3.1.-.-]
* PCNA (138265956): proliferating cell nuclear antigen [K04802]
* RPA1 (138285772): replication factor A1 [K07466]
* RPA2 (138285325): replication factor A2 [K10739]
* RPA3 (138262041): replication factor A3 [K10740]
* DNA2 (138260007): DNA replication ATP-dependent helicase/nuclease Dna2 [K10742; EC 5.6.2.3, 3.1.-.-]
* RNASEH2A (138292961): ribonuclease H2 subunit A [K10743; EC 3.1.26.4]
* RNASEH2B (138250445): ribonuclease H2 subunit B [K10744]
* RNASEH2C (138259899): ribonuclease H2 subunit C [K10745]
* LIG1 (138246176): DNA ligase 1 [K10747; EC 6.5.1.1, 6.5.1.6, 6.5.1.7]
* RFC1 (138247430): replication factor C subunit 1 [K10754]
* RFC4 (138265416): (RefSeq) replication factor C subunit 4 [K10755]
* RFC2 (138286534): (RefSeq) replication factor C subunit 2 isoform X1 [K10755]
* RFC3 (138250554): (RefSeq) replication factor C subunit 3 [K10756]
* RFC5 (138266106): (RefSeq) replication factor C subunit 5 isoform X1 [K10756]

Name of this pathway: DNA replication - Pleurodeles waltl (Iberian ribbed newt)
KEGG pathway pwl03030
Class: Genetic Information Processing > Replication and repair
